Organism: Aethionema arabicum
Source: PlantRegMap
Method: promoter scan with the factor's binding motif, no further support

Genes with the motif in their promoter (208):
AA100G00010 AA102G00017 AA102G00174 AA103G00003 AA109G00008 AA10G00058 AA10G00087 AA10G00126 AA10G00197 AA10G00222 AA10G00320 AA10G00321 AA10G00369 AA10G00439 AA10G00441 AA10G00468 AA10G00474 AA1115G00001 AA118G00013 AA118G00038 AA118G00070 AA119G00017 AA11G00014 AA11G00053 AA123G00003
AA125G00011 AA12G00057 AA12G00116 AA12G00142 AA132G00006 AA14G00042 AA14G00048 AA14G00091 AA15G00165 AA161G00005 AA166G00006 AA16G00064 AA17G00076 AA18G00019 AA18G00020 AA18G00157 AA18G00239 AA198G00023 AA19G00106 AA19G00109 AA19G00334 AA19G00336 AA19G00348 AA19G00366 AA19G00460
AA208G00008 AA20G00011 AA216G00007 AA21G00040 AA21G00057 AA21G00236 AA21G00363 AA21G00413 AA220G00002 AA234G00002 AA23G00096 AA240G00009 AA25G00008 AA25G00015 AA25G00018 AA25G00069 AA25G00070 AA25G00071 AA25G00073 AA25G00074 AA25G00078 AA25G00079 AA25G00084 AA25G00132 AA25G00165
AA26G00389 AA26G00390 AA26G00488 AA26G00537 AA26G00666 AA26G00678 AA26G00822 AA27G00212 AA29G00251 AA29G00323 AA29G00324 AA2G00023 AA2G00080 AA2G00093 AA2G00246 AA2G00247 AA2G00248 AA2G00249 AA2G00250 AA30G00357 AA31G00002 AA31G00016 AA31G00111 AA31G00121 AA31G00193
AA31G00470 AA31G00512 AA31G00516 AA31G00662 AA31G00763 AA31G00857 AA32G00117 AA32G00344 AA32G00441 AA32G00515 AA32G00596 AA32G00663 AA32G01153 AA33G00267 AA35G00021 AA363G00003 AA36G00050 AA37G00034 AA39G00031 AA39G00292 AA39G00299 AA39G00371 AA39G00522 AA39G00539 AA39G00599
AA39G00779 AA39G00816 AA3G00064 AA3G00167 AA3G00244 AA3G00280 AA40G00049 AA40G00281 AA40G00297 AA40G00300 AA40G00314 AA40G00357 AA40G00570 AA40G00588 AA40G00645 AA41G00001 AA41G00036 AA439G00002 AA44G00197 AA44G00367 AA44G00441 AA44G00448 AA44G00583 AA45G00004 AA46G00094
AA46G00100 AA472G00001 AA491G00006 AA4G00018 AA4G00068 AA51G00018 AA53G00213 AA53G00517 AA53G00554 AA53G00728 AA53G00729 AA53G00753 AA53G01275 AA54G00093 AA54G00105 AA54G00185 AA54G00261 AA54G00266 AA55G00064 AA57G00016 AA57G00154 AA57G00334 AA57G00340 AA57G00517 AA58G00009
AA58G00015 AA5G00123 AA5G00127 AA60G00129 AA61G00008 AA61G00026 AA61G00069 AA61G00070 AA61G00118 AA61G00197 AA61G00398 AA61G00638 AA65G00198 AA65G00263 AA6G00171 AA6G00273 AA6G00281 AA74G00033 AA79G00020 AA7G00133 AA7G00143 AA81G00062 AA81G00067 AA87G00173 AA87G00196
AA8G00210 AA91G00012 AA93G00041 AA93G00042 AA93G00209 AA97G00008 AA9G00160 AA9G00174

Regulon: AA5G00075 targets
